Organism: Capra hircus. Proteins placed by automatic annotation (unreviewed entries).

Sub-pathway: D-glyceraldehyde 3-phosphate and glycerone phosphate from D-glucose
Step 1 of 4: hexokinase (EC 2.7.1.1); glucokinase (EC 2.7.1.2). Genes: HK1 (A0A452DLT7), HKDC1 (A0A452E4U0), HK2 (A0A452EC25), HK3 (A0A452G057)
  D-glucose + ATP = D-glucose 6-phosphate + ADP + H(+) [RHEA:17825]
  a D-hexose + ATP = a D-hexose 6-phosphate + ADP + H(+) [RHEA:22740]
  D-fructose + ATP = D-fructose 6-phosphate + ADP + H(+) [RHEA:16125]
Step 1 of 4: hexokinase (EC 2.7.1.1); glucokinase (EC 2.7.1.2); mannokinase (EC 2.7.1.7). Genes: GCK (A0A452ERT8)
  D-glucose + ATP = D-glucose 6-phosphate + ADP + H(+) [RHEA:17825]
  a D-hexose + ATP = a D-hexose 6-phosphate + ADP + H(+) [RHEA:22740]
  D-fructose + ATP = D-fructose 6-phosphate + ADP + H(+) [RHEA:16125]
  D-mannose + ATP = D-mannose 6-phosphate + ADP + H(+) [RHEA:11028]
Step 2 of 4: glucose-6-phosphate isomerase (EC 5.3.1.9). Genes: GPI (A0A452EUU0)
  alpha-D-glucose 6-phosphate = beta-D-fructose 6-phosphate [RHEA:11816]
Step 3 of 4: 6-phosphofructokinase (EC 2.7.1.11). Genes: LOC102187810 (A0A452DL47), PFKP (A0A452G0H9), PFKM (A0A452G4K3)
  beta-D-fructose 6-phosphate + ATP = beta-D-fructose 1,6-bisphosphate + ADP + H(+) [RHEA:16109]
Step 4 of 4: fructose-bisphosphate aldolase (EC 4.1.2.13). Genes: ALDOC (A0A452DZ43)
  beta-D-fructose 1,6-bisphosphate = D-glyceraldehyde 3-phosphate + dihydroxyacetone phosphate [RHEA:14729]
Step 4 of 4: fructose-bisphosphate aldolase (EC 4.1.2.13). Genes: ALDOB (A0A452DP89), ALDOA (A0A452EGY9)
  beta-D-fructose 1,6-bisphosphate = D-glyceraldehyde 3-phosphate + dihydroxyacetone phosphate [RHEA:14729]
  beta-D-fructose 1-phosphate = D-glyceraldehyde + dihydroxyacetone phosphate [RHEA:30851]

Sub-pathway: D-glyceraldehyde 3-phosphate from glycerone phosphate
Step 1 of 1: triose-phosphate isomerase (EC 5.3.1.1); methylglyoxal synthase (EC 4.2.3.3). Genes: TPI1 (A0A452ET55), LOC102176111 (A0A452EVB4)
  D-glyceraldehyde 3-phosphate = dihydroxyacetone phosphate [RHEA:18585]
  dihydroxyacetone phosphate = methylglyoxal + phosphate [RHEA:17937]

Sub-pathway: pyruvate from D-glyceraldehyde 3-phosphate
Step 1 of 5: glyceraldehyde-3-phosphate dehydrogenase (phosphorylating) (EC 1.2.1.12); glyceraldehyde-3-phosphate dehydrogenase (NAD(P)(+)) (phosphorylating) (EC 1.2.1.59). Genes: GAPDHS (A0A452E0Z2)
  D-glyceraldehyde 3-phosphate + phosphate + NAD(+) = (2R)-3-phospho-glyceroyl phosphate + NADH + H(+) [RHEA:10300]
Step 1 of 5: glyceraldehyde-3-phosphate dehydrogenase (phosphorylating) (EC 1.2.1.12); glyceraldehyde-3-phosphate dehydrogenase (NAD(P)(+)) (phosphorylating) (EC 1.2.1.59). Genes: LOC102176799 (A0A452DYR9), GAPDH (A0A452FNW6)
  D-glyceraldehyde 3-phosphate + phosphate + NAD(+) = (2R)-3-phospho-glyceroyl phosphate + NADH + H(+) [RHEA:10300]
  S-nitroso-L-cysteinyl-[GAPDH] + L-cysteinyl-[protein] = L-cysteinyl-[GAPDH] + S-nitroso-L-cysteinyl-[protein] [RHEA:66684]
Step 2 of 5: phosphoglycerate kinase (EC 2.7.2.3). Genes: PGK2 (A0A452DPV3)
  (2R)-3-phosphoglycerate + ATP = (2R)-3-phospho-glyceroyl phosphate + ADP [RHEA:14801]
Step 2 of 5: phosphoglycerate kinase (EC 2.7.2.3); non-specific serine/threonine protein kinase (EC 2.7.11.1). Genes: PGK1 (A0A452E104)
  (2R)-3-phosphoglycerate + ATP = (2R)-3-phospho-glyceroyl phosphate + ADP [RHEA:14801]
  L-seryl-[protein] + ATP = O-phospho-L-seryl-[protein] + ADP + H(+) [RHEA:17989]
Step 4 of 5: phosphopyruvate hydratase (EC 4.2.1.11). Genes: ENO4 (A0A452F935), ENO3 (A0A452FAC0)
  (2R)-2-phosphoglycerate = phosphoenolpyruvate + H2O [RHEA:10164]
Step 5 of 5: pyruvate kinase (EC 2.7.1.40). Genes: PKLR (A0A452DSK1), PKM (A0A452ET82)
  pyruvate + ATP = phosphoenolpyruvate + ADP + H(+) [RHEA:18157]

Not placed at a step:
Other members. Genes: NSE (G9JNA8), ENO1 (A0A452ET75), ENO2 (A0A452F4Z8), ENSCHIG00000023086.1 (A0A452FRP3)

Pathway: glycolysis (carbohydrate degradation) in Capra hircus.
